One subsystem of phaeogem Ectocarpus subulatus, a genome-scale metabolic model of Ectocarpus subulatus: 7 reactions and 39 genes.

reaction | equation | compartment | EC | gene rule | PMID
(S)-Malate hydro-lyase | (S)-malate ⇌ fumarate + H2O | cytosol | - | (EsuBft360_6) or (EsuBft1752_2 and EsuBft1752_4 and EsuBft2757_4) or (EsuBft117_10) or (EsuBft1338_3) or (EsuBft1752_5) or (EsuBft360_8) or (EsuBft360_7) | -
RXN-14971 | an electron-transfer quinone + succinate ⇌ an electron-transfer quinol + fumarate | cytosol | - | (EsuBft58_27) or (EsuBft1820_4) or (EsuBft344_11) or (EsuBft214_25) or (EsuBft621_5) or (EsuBft869_5) or (EsuBft869_6) or (EsuBft1820_5) or (EsuBft869_10) or (EsuBft869_11) or (EsuBft869_8) or (EsuBft869_2) or (EsuBft869_12) or (EsuBft869_3) or (EsuBft869_7) or (EsuBft869_9) or (EsuBft869_4) | -
IDH (ambiguous) | D-threo-isocitrate + NADP+ ⇌ 2-oxoglutarate + CO2 + NADPH | cytosol | - | EsuBft315_6 | -
2-oxoglutarate dehydrogenase complex | 2-oxoglutarate + CoA + NAD+ → succinyl-CoA + CO2 + NADH | cytosol | - | EsuBft1172_6 | -
Succinate:CoA ligase (ADP-forming) | succinate + CoA + ATP ⇌ succinyl-CoA + ADP + phosphate | cytosol | - | (EsuBft1235_3) or (EsuBft288_14) | -
(S)-malate:NAD+ oxidoreductase | (S)-malate + NAD+ ⇌ oxaloacetate + NADH + H+ | cytosol | - | (EsuBft574_6) or (EsuBft626_7) or (EsuBft492_7) or (EsuBft974_6) or (EsuBft651_10) or (EsuBft626_5) or (EsuBft651_10 and EsuBft626_7) or (EsuBft206_15) | -
Citrate oxaloacetate-lyase ((pro-3S)-CH2COO- -> acetyl-CoA) | acetyl-CoA + H2O + oxaloacetate → citrate + CoA + H+ | cytosol | - | (EsuBft5382_2) or (EsuBft204_31) | -

Subsystem: TCA cycle I (prokaryotic)